Organism: Acinetobacter ursingii ANC 3649. Proteins placed by automatic annotation (unreviewed entries).

Sub-pathway: L-threonine from L-aspartate
Step 1 of 5: aspartate kinase (EC 2.7.2.4). Genes: F942_01915 (N9DF84)
  L-aspartate + ATP = 4-phospho-L-aspartate + ADP [RHEA:23776]
Step 2 of 5: aspartate-semialdehyde dehydrogenase (EC 1.2.1.11). Genes: asd (F942_00362, N9C6S1)
  L-aspartate 4-semialdehyde + phosphate + NADP(+) = 4-phospho-L-aspartate + NADPH + H(+) [RHEA:24284]
Step 3 of 5: homoserine dehydrogenase (EC 1.1.1.3). Genes: F942_00657 (N9DCY4)
  L-homoserine + NAD(+) = L-aspartate 4-semialdehyde + NADH + H(+) [RHEA:15757]
Step 4 of 5: homoserine kinase (EC 2.7.1.39). Genes: thrB (F942_00148, N9C677)
  L-homoserine + ATP = O-phospho-L-homoserine + ADP + H(+) [RHEA:13985]
Step 5 of 5: threonine synthase (EC 4.2.3.1). Genes: F942_00656 (N9DJ51)
  O-phospho-L-homoserine + H2O = L-threonine + phosphate [RHEA:10840]

Pathway: L-threonine biosynthesis (amino-acid biosynthesis) in Acinetobacter ursingii ANC 3649.
